Organism: Meridianimarinicoccus roseus. Proteins placed by automatic annotation (unreviewed entries).

Sub-pathway: L-homocysteine from S-adenosyl-L-homocysteine
Step 1 of 1: adenosylhomocysteinase (EC 3.13.2.1). Genes: ahcY (DKT77_16530, A0A2V2LIV7)
  S-adenosyl-L-homocysteine + H2O = L-homocysteine + adenosine [RHEA:21708]

Pathway: L-homocysteine biosynthesis (amino-acid biosynthesis) in Meridianimarinicoccus roseus.
